# Mismatch repair - Monoglobus pectinilyticus
KEGG pathway mpec03430
Organism: Monoglobus pectinilyticus (Prokaryotes > Bacteria > Clostridia > Monoglobus)
Derived from the reference map by orthology, which does not show that the pathway is active here.
Only part of this genome's gene assignments is listed here.
Class: Genetic Information Processing > Replication and repair

Genes
  B9O19_02136: DNA ligase, NAD-dependent [K01972; EC 6.5.1.2]
  B9O19_02113: DNA polymerase III, alpha subunit [K02337; EC 2.7.7.7]
  B9O19_01319: DNA polymerase III, beta subunit [K02338; EC 2.7.7.7]
  B9O19_02191: DNA polymerase III subunit delta [K02340; EC 2.7.7.7]
  B9O19_01430: DNA polymerase III subunits gamma and tau [K02341; EC 2.7.7.7]
  B9O19_01398: DNA polymerase III, subunits gamma and tau [K02343; EC 2.7.7.7]
  B9O19_00433: exodeoxyribonuclease VII, large subunit [K03601; EC 3.1.11.6]
  B9O19_00432: exodeoxyribonuclease VII, small subunit [K03602; EC 3.1.11.6]
  B9O19_02210: ATP-dependent DNA helicase PcrA [K03657; EC 5.6.2.4]
  B9O19_01086: DNA polymerase III alpha subunit [K03763; EC 2.7.7.7]
  B9O19_02126: modification methylase DpnIIA [K06223; EC 2.1.1.72]
  B9O19_02097: endonuclease MutS2 [K07456]
